16S rRNA modification in Halosegnis sp. DT85

Genome GCF_029338355.1 (Euryarchaeota); 6 of 16 orthologous groups present.

- RsmA, 16S rRNA A1518 and A1519 N6-dimethyltransferase RsmA/KsgA/DIM1 (COG0030; EC 2.1.1.182): P2T37_RS14440 (WP_276234662.1, 277 aa)
- RsmB, 16S rRNA C967 or C1407 C5-methylase, RsmB/RsmF family (COG0144; EC 2.1.1.176): P2T37_RS11035 (WP_276233991.1, 303 aa)
- Nop10, rRNA maturation protein Nop10 (COG2260): P2T37_RS11215 (WP_276234022.1, 60 aa)
- Tsr3, rRNA processing protein Tsr3, pseudoU aminocarboxypropyltransferase (COG2042; EC 2.5.1.-): P2T37_RS08745 (WP_276233524.1, 165 aa)
- GAR1, rRNA processing protein Gar1 (COG3277): P2T37_RS11990 (WP_276234183.1, 75 aa)
- RlmE, 16S rRNA U1369 methylase RlmE/FtsJ (COG0293): P2T37_RS06380 (WP_276235964.1, 252 aa)
Not found in this genome: RsmC (COG2813), RsmD (COG0742), RsmE (COG1385), RsmG (COG0357), RmsH (COG0275), RsmI (COG0313), RimM (COG0806), RsuA (COG1187), IMP4 (COG2136), YbeY (COG0319)
